Conjugation of benzoate with glycine

Organism: Canis familiaris
Source: Reactome R-CFA-177135; GO: xenobiotic metabolic process (GO:0006805)

Inferred computationally, by protein orthology, from the curated human pathway; names of forms and residue numbers follow that pathway's proteins.

Part of: Conjugation of carboxylic acids

Steps in order:

Step 1: Benzoate and Coenzyme A react to form benzoyl-CoA thioester
Equation: BENZA + ATP + CoA -> PPi + AMP + BEZ-CoA
Compartment: mitochondrial matrix
Enzyme or catalyst: LOC479822, CoA-ligase activity
Where:
  BENZA = benzoic acid
  CoA = coenzyme A(4-)
  BEZ-CoA = benzoyl-CoA(4-)
PMID: 10434065, 12616642, 11470804
Next: step 2

Step 2: Benzoyl-CoA forms an amide bond with glycine
Equation: Gly + BEZ-CoA -> CoA + HIPA
Compartment: mitochondrial matrix
Enzyme or catalyst: GLYAT-like proteins, glycine N-benzoyltransferase activity (EC 2.3.1.71)
Where:
  Gly = glycine zwitterion
  HIPA = N-benzoylglycinate
  GLYAT-like proteins = any of GLYAT, GLYATL3
PMID: 7802672, 931988

Members (3): GLYAT, GLYATL3, LOC479822